nsp1 from SARS-CoV-2 inhibits translation initiation in the host cell
Organism: Sus scrofa. WikiPathways WP5027.
This pathway was inferred from Homo sapiens pathway WP5027.gpml (WP5027_r136185) with a 91.0% conversion rate.
Classified as: severe acute respiratory syndrome; translation initiation pathway; viral infectious disease; COVID-19

The pathway depicted how nsp1 from SARS-CoV 2 may inhibit translation in the host cell (Yuan S et al 2020, PubMed 33188728). nsp1 protein competes with the EIF3J subunit of the EIF3s complex for binding to the 40S ribosomal subunit. The resulted 43S pre-initiation complex can no longer load the mRNA from the host cell for starting translation.

Interactions:
- Eukaryotic translation initiation factor 3 complex:EIF3B:EIF3H:EIF3I:EIF3G:EIF3D:EIF3J:EIF3E:EIF3C (LOC110260088):EIF3A:EIF3F complex binds 40S cytosolic small ribosomal subunit
- 40S cytosolic small ribosomal subunit is converted to Eukaryotic translation initiation factor 3 complex:EIF3B:EIF3H:EIF3I:EIF3G:EIF3D:EIF3J:EIF3E:EIF3C (LOC110260088):EIF3A:EIF3F:40S cytosolic small ribosomal subunit:EIF5:EIF1A (EIF1AY):EIF1 complex
- Eukaryotic translation initiation factor 3 complex:EIF3B:EIF3H:EIF3I:EIF3G:EIF3D:EIF3J:EIF3E:EIF3C (LOC110260088):EIF3A:EIF3F:40S cytosolic small ribosomal subunit:EIF5:EIF1A (EIF1AY):EIF1 complex is converted to 43S Pre-initiation Complex:Eukaryotic translation initiation factor 3 complex:EIF3B:EIF3H:EIF3I:EIF3G:EIF3D:EIF3J:EIF3E:EIF3C (LOC110260088):EIF3A:EIF3F:40S cytosolic small ribosomal subunit:EIF5:EIF1A (EIF1AY):EIF1:Ternary complex:met-tRNAi:EIF2S2:EIF2S3:EIF2S1 complex
- 43S Pre-initiation Complex:Eukaryotic translation initiation factor 3 complex:EIF3B:EIF3H:EIF3I:EIF3G:EIF3D:EIF3J:EIF3E:EIF3C (LOC110260088):EIF3A:EIF3F:40S cytosolic small ribosomal subunit:EIF5:EIF1A (EIF1AY):EIF1:Ternary complex:met-tRNAi:EIF2S2:EIF2S3:EIF2S1 complex leads to Load mRNA and start translation (dashed line)
- EIF1A (EIF1AY) binds 40S cytosolic small ribosomal subunit
- EIF5 binds 40S cytosolic small ribosomal subunit
- EIF1 binds 40S cytosolic small ribosomal subunit
- nsp1 inhibits EIF3J
- Ternary complex:met-tRNAi:EIF2S2:EIF2S3:EIF2S1 complex binds Eukaryotic translation initiation factor 3 complex:EIF3B:EIF3H:EIF3I:EIF3G:EIF3D:EIF3J:EIF3E:EIF3C (LOC110260088):EIF3A:EIF3F:40S cytosolic small ribosomal subunit:EIF5:EIF1A (EIF1AY):EIF1 complex

Genes and proteins (16): EIF3B, EIF3H, EIF3I, EIF3G, EIF3D, EIF3J, EIF3E, LOC110260088, EIF3A, EIF3F, EIF2S2, EIF2S3, EIF5, EIF2S1, EIF1AY, EIF1

Metabolites: met-tRNAi (CHEBI:13145)

Notes on components:
- nsp1: wikidata Q90038952
- EIF1A (EIF1AY): Also known as EIF1AX
References:
- Yuan S et al. (2020) Nonstructural Protein 1 of SARS-CoV-2 Is a Potent Pathogenicity Factor Redirecting Host Protein Synthesis Machinery toward Viral RNA. Mol Cell. PMID 33188728